Purine nucleoside salvage in Anaerovirgula multivorans

Class: Purine metabolism. Proteins placed by automatic annotation (unreviewed entries).

Member: purine-nucleoside phosphorylase (EC 2.4.2.1). Genes: SAMN05446037_1001142 (A0A238ZUY3), SAMN05446037_1001141 (A0A238ZVV1)
  a purine 2'-deoxy-D-ribonucleoside + phosphate = a purine nucleobase + 2-deoxy-alpha-D-ribose 1-phosphate [RHEA:36431]
